Organism: Peptoanaerobacter stomatis. Proteins placed by automatic annotation (unreviewed entries).

Sub-pathway: CO(2) and NH(3) from carbamoyl phosphate
Step 1 of 1: carbamate kinase (EC 2.7.2.2). Genes: arcC_2 (HMPREF1143_1252, J5WVF8), arcC_1 (HMPREF1143_0312, J6H876)
  hydrogencarbonate + NH4(+) + ATP = carbamoyl phosphate + ADP + H2O + H(+) [RHEA:10152]

Pathway: carbamoyl phosphate degradation (metabolic intermediate metabolism) in Peptoanaerobacter stomatis.
